Protein sumoylation in Zalophus californianus

Class: Protein modification. Proteins placed by automatic annotation (unreviewed entries).

Other members. Genes: PIAS1 (A0A6J2B0L5), PIAS2 (A0A6J2BGC5), PIAS4 (A0A6J2C3J4), NSMCE2 (A0A6J2DPY3), PIAS3 (A0A6J2EKT9), UBA2 (A0A6J2F0W9)
